One subsystem of EMBL GEMs Actinomadura formosensis NBRC 14204, a genome-scale metabolic model of Actinomadura formosensis NBRC 14204: 16 reactions and 21 genes.
The model file names no subsystems; reactions are grouped by the subsystem or pathway that their identifiers have in BiGG, VMH, KEGG or MetaCyc, so a group may be only a fragment of its pathway.

1. Allantoate amidinohydrolase  reversible, EC 3.5.3.4
   Allantoate + H2O <-> (-)-Ureidoglycolate + Urea  (cytosol)
   Genes: WP_067802235.1 or WP_067804902.1

2. Phosphoribosylpyrophosphate synthetase, EC 2.7.6.1
   ATP + Alpha-D-Ribose 5-phosphate <-> AMP + H+ + 5-Phospho-alpha-D-ribose 1-diphosphate  (cytosol)
   Genes: WP_067801275.1 or WP_084262773.1

3. ATP phosphoribosyltransferase, EC 2.4.2.17
   ATP + 5-Phospho-alpha-D-ribose 1-diphosphate -> Diphosphate + 1-(5-Phosphoribosyl)-ATP  (cytosol)
   Genes: WP_067795140.1

4. Phosphoribosyl-ATP pyrophosphatase, EC 3.6.1.31
   H2O + 1-(5-Phosphoribosyl)-ATP -> H+ + Diphosphate + 1-(5-Phosphoribosyl)-AMP  (cytosol)

5. Phosphoribosyl-AMP cyclohydrolase, EC 3.5.4.19
   H2O + 1-(5-Phosphoribosyl)-AMP -> 1-(5-Phosphoribosyl)-5-[(5-phosphoribosylamino)methylideneamino]imidazole-4-carboxamide  (cytosol)
   Genes: WP_067795709.1

6. 1-(5-phosphoribosyl)-5-[(5-phosphoribosylamino)methylideneamino)imidazole-4-carboxamide isomerase, EC 5.3.1.16
   1-(5-Phosphoribosyl)-5-[(5-phosphoribosylamino)methylideneamino]imidazole-4-carboxamide <-> 5-[(5-phospho-1-deoxyribulos-1-ylamino)methylideneamino]-1-(5-phosphoribosyl)imidazole-4-carboxamide  (cytosol)
   Genes: WP_067795742.1

7. Imidazole-glycerol-3-phosphate synthase, EC 4.1.3.-
   L-Glutamine + 5-[(5-phospho-1-deoxyribulos-1-ylamino)methylideneamino]-1-(5-phosphoribosyl)imidazole-4-carboxamide -> 5-Amino-1-(5-Phospho-D-ribosyl)imidazole-4-carboxamide + D-erythro-1-(Imidazol-4-yl)glycerol 3-phosphate + L-Glutamate + H+  (cytosol)
   Genes: WP_067795738.1

8. Imidazoleglycerol-phosphate dehydratase, EC 4.2.1.19
   D-erythro-1-(Imidazol-4-yl)glycerol 3-phosphate -> H2O + 3-(Imidazol-4-yl)-2-oxopropyl phosphate  (cytosol)
   Genes: WP_067795747.1

9. Histidinol-phosphate transaminase, EC 2.6.1.9
   L-Glutamate + 3-(Imidazol-4-yl)-2-oxopropyl phosphate -> 2-Oxoglutarate + L-Histidinol phosphate  (cytosol)
   Genes: WP_067793946.1 or WP_067804714.1 or WP_084262747.1 or WP_084263320.1

10. Histidinol-phosphatase, EC 3.1.3.15
   H2O + L-Histidinol phosphate -> L-Histidinol + Phosphate  (cytosol)
   Genes: WP_067794041.1

11. Histidinol dehydrogenase, EC 1.1.1.23
   H2O + L-Histidinol + 2 Nicotinamide adenine dinucleotide -> 3 H+ + L-Histidine + 2 Nicotinamide adenine dinucleotide - reduced  (cytosol)
   Genes: WP_067795750.1

12. Histidase r, EC 4.3.1.3
   L-Histidine -> Ammonium + Urocanate  (cytosol)
   Genes: WP_067804896.1 or WP_067806680.1

13. Urocanase, EC 4.2.1.49
   H2O + Urocanate -> 4-Imidazolone-5-propanoate  (cytosol)
   Genes: WP_067804899.1

14. Imidazolonepropionase, EC 3.5.2.7
   H2O + 4-Imidazolone-5-propanoate -> H+ + N-Formimidoyl-L-glutamate  (cytosol)
   Genes: WP_067791941.1 or WP_067804909.1

15. FORGLUIH, EC 3.5.3.13
   2 H+ + H2O + N-Formimidoyl-L-glutamate -> Ammonia + N-Formyl-L-glutamate  (cytosol)
   Genes: WP_067804906.1

16. N-Formyl-L-glutamate amidohydrolase, EC 3.5.1.68
   H2O + N-Formyl-L-glutamate -> Formate + L-Glutamate + 2 H+  (cytosol)

Genes: WP_067802235.1, WP_067804902.1, WP_067795140.1, WP_067804906.1, WP_067804896.1, WP_067806680.1, WP_067795750.1, WP_067794041.1, WP_067793946.1, WP_067804714.1, WP_084262747.1, WP_084263320.1, WP_067795738.1, WP_067795747.1, WP_067791941.1, WP_067804909.1, WP_067795709.1, WP_067795742.1, WP_067801275.1, WP_084262773.1, WP_067804899.1

Subsystem: Histidine metabolism